Phenylalanine, tyrosine and tryptophan biosynthesis - Actinomyces oris
KEGG pathway aos00400
Organism: Actinomyces oris (Prokaryotes > Bacteria > Actinomycetota > Actinomyces)
Projected from a reference pathway through KEGG orthologs, so not all of it need apply to this organism.
Class: Metabolism > Amino acid metabolism

[Tryptophan biosynthesis, chorismate => tryptophan (module M00023, complete in this genome)]
1. Chorismate => Anthranilate. Chorismate + Ammonia <=> Anthranilate + Pyruvate + H2O (R00985, EC 4.1.3.27). Catalysed by anthranilate synthase component I: AXE84_12120; anthranilate synthase component II: AXE84_12125. Alternatively: Chorismate + L-Glutamine <=> Anthranilate + Pyruvate + L-Glutamate (R00986, EC 4.1.3.27). Catalysed by anthranilate synthase component I: AXE84_12120; anthranilate synthase component II: AXE84_12125.
2. Anthranilate <=> N-(5-Phospho-D-ribosyl)anthranilate. N-(5-Phospho-D-ribosyl)anthranilate + Diphosphate <=> Anthranilate + 5-Phospho-alpha-D-ribose 1-diphosphate (R01073, EC 2.4.2.18). Catalysed by anthranilate phosphoribosyltransferase: AXE84_12130.
3. N-(5-Phospho-D-ribosyl)anthranilate <=> 1-(2-Carboxyphenylamino)-1-deoxy-D-ribulose 5-phosphate (R03509, EC 5.3.1.24). Catalysed by phosphoribosyl isomerase A: AXE84_09780.
4. 1-(2-Carboxyphenylamino)-1-deoxy-D-ribulose 5-phosphate <=> Indoleglycerol phosphate. 1-(2-Carboxyphenylamino)-1-deoxy-D-ribulose 5-phosphate <=> Indoleglycerol phosphate + CO2 + H2O (R03508, EC 4.1.1.48). Catalysed by indole-3-glycerol phosphate synthase: AXE84_11430.
5. Indoleglycerol phosphate <=> L-Tryptophan. L-Serine + Indoleglycerol phosphate <=> L-Tryptophan + D-Glyceraldehyde 3-phosphate + H2O (R02722, EC 4.2.1.20). Catalysed by tryptophan synthase alpha chain: AXE84_12140; tryptophan synthase beta chain: AXE84_12135.

[Shikimate pathway, phosphoenolpyruvate + erythrose-4P => chorismate (module M00022, partly present)]
1. Phosphoenolpyruvate + D-Erythrose 4-phosphate => 2-Dehydro-3-deoxy-D-arabino-heptonate 7-phosphate. Phosphoenolpyruvate + D-Erythrose 4-phosphate + H2O <=> 2-Dehydro-3-deoxy-D-arabino-heptonate 7-phosphate + Orthophosphate (R01826, EC 2.5.1.54). Catalysed by 3-deoxy-7-phosphoheptulonate synthase: AXE84_11805.
2. 2-Dehydro-3-deoxy-D-arabino-heptonate 7-phosphate => 3-Dehydroquinate. 2-Dehydro-3-deoxy-D-arabino-heptonate 7-phosphate <=> 3-Dehydroquinate + Orthophosphate (R03083, EC 4.2.3.4). Catalysed by shikimate kinase / 3-dehydroquinate synthase: AXE84_10800.
3. 3-Dehydroquinate <=> 3-Dehydroshikimate. 3-Dehydroquinate <=> 3-Dehydroshikimate + H2O (R03084, EC 4.2.1.10). Catalysed by 3-dehydroquinate dehydratase I: AXE84_06555.
4. 3-Dehydroshikimate <=> Shikimate. Reaction R02413. No gene is listed for this step.
5. Shikimate => Shikimate 3-phosphate. ATP + Shikimate <=> ADP + Shikimate 3-phosphate (R02412, EC 2.7.1.71). Catalysed by shikimate kinase: AXE84_10805; shikimate kinase / 3-dehydroquinate synthase: AXE84_10800.
6. Shikimate 3-phosphate <=> 5-O-(1-Carboxyvinyl)-3-phosphoshikimate. Phosphoenolpyruvate + Shikimate 3-phosphate <=> Orthophosphate + 5-O-(1-Carboxyvinyl)-3-phosphoshikimate (R03460, EC 2.5.1.19). Catalysed by 3-phosphoshikimate 1-carboxyvinyltransferase: AXE84_08255.
7. 5-O-(1-Carboxyvinyl)-3-phosphoshikimate => Chorismate. 5-O-(1-Carboxyvinyl)-3-phosphoshikimate <=> Chorismate + Orthophosphate (R01714, EC 4.2.3.5). Catalysed by chorismate synthase: AXE84_10795.

[Phenylalanine biosynthesis, chorismate => phenylpyruvate => phenylalanine (module M00024, partly present)]
1. Chorismate <=> Prephenate (R01715, EC 5.4.99.5). Catalysed by chorismate mutase: AXE84_08910.
2. Prephenate => Phenylpyruvate. Prephenate <=> Phenylpyruvate + H2O + CO2 (R01373, EC 4.2.1.51). Catalysed by prephenate dehydratase: AXE84_04265.
3. Phenylpyruvate <=> L-Phenylalanine. L-Phenylalanine + 2-Oxoglutarate <=> Phenylpyruvate + L-Glutamate (R00694, EC 2.6.1.1, 2.6.1.9). Catalysed by aspartate aminotransferase: AXE84_02305; histidinol-phosphate aminotransferase: AXE84_09755, AXE84_04380.

[Tyrosine biosynthesis, chorismate => HPP => tyrosine (module M00025, partly present)]
1. Chorismate <=> Prephenate. Reaction R01715 (AXE84_08910), as in step 1 of module M00024.
2. Prephenate <=> 3-(4-Hydroxyphenyl)pyruvate. Prephenate + NAD+ <=> 3-(4-Hydroxyphenyl)pyruvate + CO2 + NADH + H+ (R01728, EC 1.3.1.12). Catalysed by prephenate dehydrogenase: AXE84_11240.
3. 3-(4-Hydroxyphenyl)pyruvate <=> L-Tyrosine. L-Tyrosine + 2-Oxoglutarate <=> 3-(4-Hydroxyphenyl)pyruvate + L-Glutamate (R00734, EC 2.6.1.1, 2.6.1.9). Catalysed by aspartate aminotransferase: AXE84_02305; histidinol-phosphate aminotransferase: AXE84_09755, AXE84_04380.

[Further reactions]
* L-Arogenate => L-Phenylalanine. L-Arogenate <=> L-Phenylalanine + H2O + CO2 (R00691, EC 4.2.1.51). Catalysed by prephenate dehydratase: AXE84_04265.
* Indoleglycerol phosphate <=> Indole. Indoleglycerol phosphate <=> Indole + D-Glyceraldehyde 3-phosphate (R02340, EC 4.2.1.20). Catalysed by tryptophan synthase alpha chain: AXE84_12140; tryptophan synthase beta chain: AXE84_12135.
* Indole => L-Tryptophan. L-Serine + Indole <=> L-Tryptophan + H2O (R00674, EC 4.2.1.20). Catalysed by tryptophan synthase alpha chain: AXE84_12140; tryptophan synthase beta chain: AXE84_12135.

[Modules complete in this genome]
* Tryptophan biosynthesis, chorismate => tryptophan (M00023)
